Organism: Durio zibethinus. Proteins placed by automatic annotation (unreviewed entries).

Member: prostaglandin-E synthase (EC 5.3.99.3). Genes: LOC111311257 (A0A6P6ANC1), LOC111312826 (A0A6P6AWF0)
  prostaglandin H2 = prostaglandin E2 [RHEA:12893]
  prostaglandin H2 = (12S)-hydroxy-(5Z,8E,10E)-heptadecatrienoate + malonaldehyde [RHEA:48644]

Pathway: prostaglandin biosynthesis (lipid metabolism) in Durio zibethinus.
